A KEGG organism pathway
Organism: Lacticaseibacillus casei 12A (Prokaryotes > Bacteria > Bacilli > Lacticaseibacillus)
The steps and any description are KEGG's general ones. This genome's genes are matched to them by orthology.

Reaction sequence 1
(1) 5-Phospho-alpha-D-ribose 1-diphosphate + L-Glutamine => 5-Phosphoribosylamine. 5-Phosphoribosylamine + Diphosphate + L-Glutamate <=> L-Glutamine + 5-Phospho-alpha-D-ribose 1-diphosphate + H2O (R01072, EC 2.4.2.14). Catalysed by amidophosphoribosyltransferase: LCA12A_0082.
(2) 5-Phosphoribosylamine => 5'-Phosphoribosylglycinamide. ATP + 5-Phosphoribosylamine + Glycine <=> ADP + Orthophosphate + 5'-Phosphoribosylglycinamide (R04144, EC 6.3.4.13). Catalysed by phosphoribosylamine---glycine ligase: LCA12A_0078.
(3) 5'-Phosphoribosylglycinamide => 5'-Phosphoribosyl-N-formylglycinamide. 10-Formyltetrahydrofolate + 5'-Phosphoribosylglycinamide <=> Tetrahydrofolate + 5'-Phosphoribosyl-N-formylglycinamide (R04325, EC 2.1.2.2). Catalysed by phosphoribosylglycinamide formyltransferase 1: LCA12A_0080.
(4) 5'-Phosphoribosyl-N-formylglycinamide => 2-(Formamido)-N1-(5'-phosphoribosyl)acetamidine. ATP + 5'-Phosphoribosyl-N-formylglycinamide + L-Glutamine + H2O <=> ADP + Orthophosphate + 2-(Formamido)-N1-(5'-phosphoribosyl)acetamidine + L-Glutamate (R04463, EC 6.3.5.3). Catalysed by phosphoribosylformylglycinamidine synthase subunit PurS: LCA12A_0085; phosphoribosylformylglycinamidine synthase subunit PurQ / glutaminase: LCA12A_0084; phosphoribosylformylglycinamidine synthase subunit PurL: LCA12A_0083.
(5) 2-(Formamido)-N1-(5'-phosphoribosyl)acetamidine => Aminoimidazole ribotide. ATP + 2-(Formamido)-N1-(5'-phosphoribosyl)acetamidine <=> ADP + Orthophosphate + Aminoimidazole ribotide (R04208, EC 6.3.3.1). Catalysed by phosphoribosylformylglycinamidine cyclo-ligase: LCA12A_0081.
(6) Aminoimidazole ribotide => 5-Carboxyamino-1-(5-phospho-D-ribosyl)imidazole. ATP + Aminoimidazole ribotide + HCO3- <=> ADP + Orthophosphate + 5-Carboxyamino-1-(5-phospho-D-ribosyl)imidazole (R07404, EC 6.3.4.18). Catalysed by 5-(carboxyamino)imidazole ribonucleotide synthase: LCA12A_0087, LCA12A_0965.
(7) 5-Carboxyamino-1-(5-phospho-D-ribosyl)imidazole <=> 1-(5-Phospho-D-ribosyl)-5-amino-4-imidazolecarboxylate (R07405, EC 5.4.99.18). Catalysed by 5-(carboxyamino)imidazole ribonucleotide mutase: LCA12A_0088.
(8) 1-(5-Phospho-D-ribosyl)-5-amino-4-imidazolecarboxylate <=> 1-(5'-Phosphoribosyl)-5-amino-4-(N-succinocarboxamide)-imidazole. ATP + 1-(5-Phospho-D-ribosyl)-5-amino-4-imidazolecarboxylate + L-Aspartate <=> ADP + Orthophosphate + 1-(5'-Phosphoribosyl)-5-amino-4-(N-succinocarboxamide)-imidazole (R04591, EC 6.3.2.6). Catalysed by phosphoribosylaminoimidazole-succinocarboxamide synthase: LCA12A_0086.
(9) 1-(5'-Phosphoribosyl)-5-amino-4-(N-succinocarboxamide)-imidazole <=> 1-(5'-Phosphoribosyl)-5-amino-4-imidazolecarboxamide. 1-(5'-Phosphoribosyl)-5-amino-4-(N-succinocarboxamide)-imidazole <=> Fumarate + 1-(5'-Phosphoribosyl)-5-amino-4-imidazolecarboxamide (R04559, EC 4.3.2.2). Catalysed by adenylosuccinate lyase: LCA12A_0964.
(10) 1-(5'-Phosphoribosyl)-5-amino-4-imidazolecarboxamide => 1-(5'-Phosphoribosyl)-5-formamido-4-imidazolecarboxamide. 10-Formyltetrahydrofolate + 1-(5'-Phosphoribosyl)-5-amino-4-imidazolecarboxamide <=> Tetrahydrofolate + 1-(5'-Phosphoribosyl)-5-formamido-4-imidazolecarboxamide (R04560, EC 2.1.2.3). Catalysed by phosphoribosylaminoimidazolecarboxamide formyltransferase / IMP cyclohydrolase: LCA12A_0079.
(11) 1-(5'-Phosphoribosyl)-5-formamido-4-imidazolecarboxamide <=> IMP. IMP + H2O <=> 1-(5'-Phosphoribosyl)-5-formamido-4-imidazolecarboxamide (R01127, EC 3.5.4.10). Catalysed by phosphoribosylaminoimidazolecarboxamide formyltransferase / IMP cyclohydrolase: LCA12A_0079.

Reaction sequence 2
(1) IMP => Xanthosine 5'-phosphate. IMP + NAD+ + H2O <=> Xanthosine 5'-phosphate + NADH + H+ (R01130, EC 1.1.1.205). Catalysed by IMP dehydrogenase: LCA12A_1159.
(2) Xanthosine 5'-phosphate => GMP. ATP + Xanthosine 5'-phosphate + Ammonia <=> AMP + Diphosphate + GMP (R01230, EC 6.3.5.2). Catalysed by GMP synthase (glutamine-hydrolysing): LCA12A_2101. Alternatively: ATP + Xanthosine 5'-phosphate + L-Glutamine + H2O <=> AMP + Diphosphate + GMP + L-Glutamate (R01231, EC 6.3.5.2). Catalysed by GMP synthase (glutamine-hydrolysing): LCA12A_2101.
(3) GMP <=> GDP. ATP + GMP <=> ADP + GDP (R00332, EC 2.7.4.8). Catalysed by guanylate kinase: LCA12A_1253, LCA12A_0147.
(4) GDP <=> GTP. ATP + GDP <=> ADP + GTP (R00330, EC 2.7.4.6). Catalysed by nucleoside-diphosphate kinase: LCA12A_1774.

Reaction sequence 3
(1) IMP => N6-(1,2-Dicarboxyethyl)-AMP. GTP + IMP + L-Aspartate <=> GDP + Orthophosphate + N6-(1,2-Dicarboxyethyl)-AMP (R01135, EC 6.3.4.4). Catalysed by adenylosuccinate synthase: LCA12A_1055.
(2) N6-(1,2-Dicarboxyethyl)-AMP => AMP. N6-(1,2-Dicarboxyethyl)-AMP <=> Fumarate + AMP (R01083, EC 4.3.2.2). Catalysed by adenylosuccinate lyase: LCA12A_0964.
(3) AMP <=> ADP. ATP + AMP <=> 2 ADP (R00127, EC 2.7.4.3). Catalysed by adenylate kinase: LCA12A_1974.
(4) ADP <=> ATP. ATP + NDP <=> ADP + Nucleoside triphosphate (R00331, EC 2.7.4.6). Catalysed by nucleoside-diphosphate kinase: LCA12A_1774.

Reaction sequence 4
(1) ADP => dADP. dADP + Thioredoxin disulfide + H2O <=> Thioredoxin + ADP (R02017, EC 1.17.4.1). Catalysed by ribonucleoside-diphosphate reductase alpha chain: LCA12A_1662; ribonucleoside-diphosphate reductase beta chain: LCA12A_1663.
(2) dADP <=> dATP. ATP + dADP <=> ADP + dATP (R01137, EC 2.7.4.6). Catalysed by nucleoside-diphosphate kinase: LCA12A_1774.
(3) New starting compound: GDP => dGDP. dGDP + Thioredoxin disulfide + H2O <=> GDP + Thioredoxin (R02019, EC 1.17.4.1). Catalysed by ribonucleoside-diphosphate reductase alpha chain: LCA12A_1662; ribonucleoside-diphosphate reductase beta chain: LCA12A_1663.
(4) dGDP <=> dGTP. ATP + dGDP <=> ADP + dGTP (R01857, EC 2.7.4.6). Catalysed by nucleoside-diphosphate kinase: LCA12A_1774.
(5) New starting compound: CDP => dCDP. dCDP + Thioredoxin disulfide + H2O <=> Thioredoxin + CDP (R02024, EC 1.17.4.1). Catalysed by ribonucleoside-diphosphate reductase alpha chain: LCA12A_1662; ribonucleoside-diphosphate reductase beta chain: LCA12A_1663.
(6) dCDP => dCTP. ATP + dCDP <=> ADP + dCTP (R02326, EC 2.7.4.6). Catalysed by nucleoside-diphosphate kinase: LCA12A_1774.
(7) New starting compound: UDP => dUDP. dUDP + Thioredoxin disulfide + H2O <=> Thioredoxin + UDP (R02018, EC 1.17.4.1). Catalysed by ribonucleoside-diphosphate reductase alpha chain: LCA12A_1662; ribonucleoside-diphosphate reductase beta chain: LCA12A_1663.
(8) dUDP => dUTP. ATP + dUDP <=> ADP + dUTP (R02331, EC 2.7.4.6). Catalysed by nucleoside-diphosphate kinase: LCA12A_1774.

Reaction sequence 5 (genes listed for only part of it)
(1) GMP => Guanosine. Reaction R01227. No gene is listed for this step.
(2) Guanosine <=> Guanine. Guanosine + Orthophosphate <=> Guanine + alpha-D-Ribose 1-phosphate (R02147, EC 2.4.2.1). Catalysed by purine-nucleoside phosphorylase: LCA12A_2512.
(3) Guanine => Xanthine. Guanine + H2O <=> Xanthine + Ammonia (R01676, EC 3.5.4.3). Catalysed by guanine deaminase: LCA12A_1352.
(4) Xanthine => Urate. Reaction R02103 or R02107. No gene is listed for this step.

Further reactions
* Adenosine => Inosine. Adenosine + H2O <=> Inosine + Ammonia (R01560, EC 3.5.4.4). Catalysed by adenosine deaminase: LCA12A_0740.
* Inosine <=> Hypoxanthine. Inosine + Orthophosphate <=> Hypoxanthine + alpha-D-Ribose 1-phosphate (R01863, EC 2.4.2.1). Catalysed by purine-nucleoside phosphorylase: LCA12A_2512.
* D-Ribose 5-phosphate => 5-Phospho-alpha-D-ribose 1-diphosphate. ATP + D-Ribose 5-phosphate <=> AMP + 5-Phospho-alpha-D-ribose 1-diphosphate (R01049, EC 2.7.6.1). Catalysed by ribose-phosphate pyrophosphokinase: LCA12A_0254, LCA12A_0591.
* 1-(5'-Phosphoribosyl)-5-amino-4-imidazolecarboxamide <=> 5-Amino-4-imidazolecarboxyamide. 1-(5'-Phosphoribosyl)-5-amino-4-imidazolecarboxamide + Diphosphate <=> 5-Amino-4-imidazolecarboxyamide + 5-Phospho-alpha-D-ribose 1-diphosphate (R04378, EC 2.4.2.7). Catalysed by adenine phosphoribosyltransferase: LCA12A_0882.
* Hypoxanthine => IMP. IMP + Diphosphate <=> Hypoxanthine + 5-Phospho-alpha-D-ribose 1-diphosphate (R01132, EC 2.4.2.8). Catalysed by hypoxanthine phosphoribosyltransferase: LCA12A_0213.
* Adenine <=> Deoxyadenosine. Deoxyadenosine + Orthophosphate <=> Adenine + 2-Deoxy-D-ribose 1-phosphate (R02557, EC 2.4.2.1). Catalysed by purine-nucleoside phosphorylase: LCA12A_2512.
* dAMP <=> dADP. ATP + dAMP <=> ADP + dADP (R01547, EC 2.7.4.3). Catalysed by adenylate kinase: LCA12A_1974.
* Deoxyadenosine => Deoxyinosine. Deoxyadenosine + H2O <=> Deoxyinosine + Ammonia (R02556, EC 3.5.4.4). Catalysed by adenosine deaminase: LCA12A_0740.
* Deoxyinosine <=> Hypoxanthine. Deoxyinosine + Orthophosphate <=> Hypoxanthine + 2-Deoxy-D-ribose 1-phosphate (R02748, EC 2.4.2.1). Catalysed by purine-nucleoside phosphorylase: LCA12A_2512.
* AMP <=> Adenine. AMP + Diphosphate <=> Adenine + 5-Phospho-alpha-D-ribose 1-diphosphate (R00190, EC 2.4.2.7). Catalysed by adenine phosphoribosyltransferase: LCA12A_0882.
* Adenosine <=> Adenine. Adenosine + Orthophosphate <=> Adenine + alpha-D-Ribose 1-phosphate (R01561, EC 2.4.2.1). Catalysed by purine-nucleoside phosphorylase: LCA12A_2512.
* Xanthine => Xanthosine 5'-phosphate. Xanthosine 5'-phosphate + Diphosphate <=> Xanthine + 5-Phospho-alpha-D-ribose 1-diphosphate (R02142, EC 2.4.2.22, 2.4.2.8). Catalysed by hypoxanthine phosphoribosyltransferase: LCA12A_0213; xanthine phosphoribosyltransferase: LCA12A_0967.
* Xanthosine <=> Xanthine. Xanthosine + Orthophosphate <=> Xanthine + alpha-D-Ribose 1-phosphate (R02297, EC 2.4.2.1). Catalysed by purine-nucleoside phosphorylase: LCA12A_2512.
* ATP => dATP. dATP + Thioredoxin disulfide + H2O <=> ATP + Thioredoxin (R02014, EC 1.17.4.2). Catalysed by ribonucleoside-triphosphate reductase (thioredoxin): LCA12A_1807.
* ATP => dATP. ATP + Formate <=> dATP + CO2 + H2O (R11634, EC 1.1.98.6). Catalysed by ribonucleoside-triphosphate reductase (formate): LCA12A_1066.
* GMP => IMP. IMP + Ammonia + NADP+ <=> GMP + NADPH + H+ (R01134, EC 1.7.1.7). Catalysed by GMP reductase: LCA12A_2199.
* Guanine => GMP. GMP + Diphosphate <=> Guanine + 5-Phospho-alpha-D-ribose 1-diphosphate (R01229, EC 2.4.2.22, 2.4.2.8). Catalysed by hypoxanthine phosphoribosyltransferase: LCA12A_0213; xanthine phosphoribosyltransferase: LCA12A_0967.
* dGMP <=> dGDP. ATP + dGMP <=> ADP + dGDP (R02090, EC 2.7.4.8). Catalysed by guanylate kinase: LCA12A_1253, LCA12A_0147.
* N6-Succino-2-amino-2'-deoxyadenylate => dZMP. N6-Succino-2-amino-2'-deoxyadenylate <=> dZMP + Fumarate (R12851, EC 4.3.2.2). Catalysed by adenylosuccinate lyase: LCA12A_0964.
* dZMP => dZDP. dZMP + ATP <=> dZDP + ADP (R12852, EC 2.7.4.8). Catalysed by guanylate kinase: LCA12A_1253, LCA12A_0147.
* dZDP => dZTP. dZDP + ATP <=> dZTP + ADP (R12853, EC 2.7.4.6). Catalysed by nucleoside-diphosphate kinase: LCA12A_1774.
* Deoxyguanosine <=> Guanine. Deoxyguanosine + Orthophosphate <=> Guanine + 2-Deoxy-D-ribose 1-phosphate (R01969, EC 2.4.2.1). Catalysed by purine-nucleoside phosphorylase: LCA12A_2512.
* GTP => Guanosine 3'-diphosphate 5'-triphosphate. ATP + GTP <=> AMP + Guanosine 3'-diphosphate 5'-triphosphate (R00429, EC 2.7.6.5). Catalysed by GTP diphosphokinase / guanosine-3',5'-bis(diphosphate) 3'-diphosphatase: LCA12A_0866; GTP pyrophosphokinase: LCA12A_2190.
* Guanosine 3'-diphosphate 5'-triphosphate <=> Guanosine 3',5'-bis(diphosphate). Guanosine 3'-diphosphate 5'-triphosphate + H2O <=> Guanosine 3',5'-bis(diphosphate) + Orthophosphate (R03409, EC 3.6.1.11, 3.6.1.40). Catalysed by exopolyphosphatase / guanosine-5'-triphosphate,3'-diphosphate pyrophosphatase: LCA12A_0284, LCA12A_0286.
* Guanosine 3',5'-bis(diphosphate) <=> GDP. Guanosine 3',5'-bis(diphosphate) + H2O <=> GDP + Diphosphate (R00336, EC 3.1.7.2). Catalysed by GTP diphosphokinase / guanosine-3',5'-bis(diphosphate) 3'-diphosphatase: LCA12A_0866.
* GTP => dGTP. dGTP + Thioredoxin disulfide + H2O <=> GTP + Thioredoxin (R02020, EC 1.17.4.2). Catalysed by ribonucleoside-triphosphate reductase (thioredoxin): LCA12A_1807.
* GTP => dGTP. GTP + Formate <=> dGTP + CO2 + H2O (R11633, EC 1.1.98.6). Catalysed by ribonucleoside-triphosphate reductase (formate): LCA12A_1066.
* IDP <=> ITP. ATP + IDP <=> ADP + ITP (R00722, EC 2.7.4.6). Catalysed by nucleoside-diphosphate kinase: LCA12A_1774.
* ADP-ribose => D-Ribose 5-phosphate. ADP-ribose + H2O <=> AMP + D-Ribose 5-phosphate (R01054, EC 3.6.1.13, 3.6.1.-). Catalysed by ADP-ribose diphosphatase: LCA12A_1489, LCA12A_1631.
* alpha-D-Ribose 1-phosphate <=> D-Ribose 5-phosphate (R01057, EC 5.4.2.2, 5.4.2.7). Catalysed by phosphoglucomutase: LCA12A_2237; phosphopentomutase: LCA12A_2511.
* dIDP <=> dITP. ATP + dIDP <=> ADP + dITP (R03530, EC 2.7.4.6). Catalysed by nucleoside-diphosphate kinase: LCA12A_1774.
* 2',3'-Cyclic AMP => 3'-AMP. 2',3'-Cyclic AMP + H2O <=> 3'-AMP (R03537, EC 3.1.4.16). Catalysed by 2',3'-cyclic-nucleotide 2'-phosphodiesterase / 3'-nucleotidase: LCA12A_1550.
* 3'-AMP => Adenosine. 3'-AMP + H2O <=> Adenosine + Orthophosphate (R01562, EC 3.1.3.6). Catalysed by 2',3'-cyclic-nucleotide 2'-phosphodiesterase / 3'-nucleotidase: LCA12A_1550.
* 2',3'-Cyclic GMP => Guanosine 3'-phosphate. 2',3'-Cyclic GMP + H2O <=> Guanosine 3'-phosphate (R05135, EC 3.1.4.16). Catalysed by 2',3'-cyclic-nucleotide 2'-phosphodiesterase / 3'-nucleotidase: LCA12A_1550.
* Guanosine 3'-phosphate => Guanosine. Guanosine 3'-phosphate + H2O <=> Guanosine + Orthophosphate (R02148, EC 3.1.3.6). Catalysed by 2',3'-cyclic-nucleotide 2'-phosphodiesterase / 3'-nucleotidase: LCA12A_1550.

Name of this pathway: Purine metabolism - Lacticaseibacillus casei 12A
KEGG pathway lcx00230
Class: Metabolism > Nucleotide metabolism

Modules complete in this genome
* De novo purine biosynthesis, PRPP + glutamine => IMP (M00048)
* Adenine ribonucleotide biosynthesis, IMP => ADP,ATP (M00049)
* Guanine ribonucleotide biosynthesis, IMP => GDP,GTP (M00050)
* Deoxyribonucleotide biosynthesis, ADP/GDP/CDP/UDP => dATP/dGTP/dCTP/dUTP (M00053)
* PRPP biosynthesis, ribose-5P => PRPP (M00005)
